Organism: Arabidopsis thaliana
Source: MapMan bin assignment (Mercator4 X4, Ensembl Plants 39)

Genes assigned to this bin (2):
- TO1 (thioredoxin O1)
- TO2 (thioredoxin O2)

MapMan bin: Redox homeostasis > cytosol/mitochondrion/nucleus redox homeostasis > O-type thioredoxin
Identifier: 10.6.2
Parent bin: Redox homeostasis > cytosol/mitochondrion/nucleus redox homeostasis
